Inorganic Ion Transport and Metabolism in Thermosipho affectus ik275mar
Subsystem of EMBL GEMs Thermosipho affectus ik275mar, a genome-scale metabolic model of Thermosipho affectus ik275mar. It holds 10 reactions and 3 genes.
The model file names no subsystems; reactions are grouped by the subsystem or pathway that their identifiers have in BiGG, VMH, KEGG or MetaCyc, so a group may be only a fragment of its pathway.

1. Calcium / sodium antiporter (1:1) (CAt6pp)
   Calcium [cytosol] + Sodium [periplasm] <-> Sodium [cytosol] + Calcium [periplasm]
   Genes: WP_077198710.1

2. Cadmium (+2) transport in via permease (no H+) (CD2tpp)
   Cadmium [periplasm] -> Cadmium [cytosol]
   Genes: WP_075666084.1

3. Copper transport in via permease (no H+) (CU2tpp)
   Cu2+ [periplasm] -> Cu2+ [cytosol]
   Genes: WP_075666084.1

4. Potassium transport in via proton symport (periplasm) (Kt2pp)
   H+ [periplasm] + Potassium [periplasm] -> H+ [cytosol] + Potassium [cytosol]
   Genes: WP_077198776.1

5. Manganese transport in via permease (no H+) (MN2tpp)
   Mn2+ [periplasm] -> Mn2+ [cytosol]
   Genes: WP_075666084.1

6. Ammonia reversible transport (periplasm) (NH4tpp)
   Ammonium [periplasm] <-> Ammonium [cytosol]
   Genes: none (spontaneous)

7. Phosphate reversible transport via symport (periplasm) (PIt2rpp)
   H+ [periplasm] + Phosphate [periplasm] <-> H+ [cytosol] + Phosphate [cytosol]

8. Zinc transport in via permease (no H+) (ZN2tpp)
   Zinc [periplasm] -> Zinc [cytosol]
   Genes: WP_075666084.1

9. Cobalt (Co+2) ABC transporter (periplasm) (COBALT2abcpp)
   ATP [cytosol] + Co2+ [cytosol] + H2O [cytosol] -> ADP [cytosol] + H+ [cytosol] + Phosphate [cytosol] + Co2+ [periplasm]

10. Cobalt transport in via permease (no H+) (COBALT2tpp)
   Co2+ [periplasm] -> Co2+ [cytosol]
   Genes: WP_075666084.1

Genes: WP_077198710.1, WP_075666084.1, WP_077198776.1